Organism: Rhodococcus coprophilus. Proteins placed by automatic annotation (unreviewed entries).

Member: glycine hydroxymethyltransferase (EC 2.1.2.1). Genes: glyA (NCTC10994_01566, A0A2X4U7R9)
  (6R)-5,10-methylene-5,6,7,8-tetrahydrofolate + glycine + H2O = (6S)-5,6,7,8-tetrahydrofolate + L-serine [RHEA:15481]
Member: methylenetetrahydrofolate reductase (NADH) (EC 1.5.1.54); methylenetetrahydrofolate reductase [NAD(P)H] (EC 1.5.1.20). Genes: metF (NCTC10994_00033, A0A2X4TPM8)
  (6S)-5-methyl-5,6,7,8-tetrahydrofolate + NAD(+) = (6R)-5,10-methylene-5,6,7,8-tetrahydrofolate + NADH + H(+) [RHEA:19821]
Member: methenyltetrahydrofolate cyclohydrolase (EC 3.5.4.9); methylenetetrahydrofolate dehydrogenase (NADP(+)) (EC 1.5.1.5). Genes: folD (NCTC10994_03824, A0A2X4UY44)
  (6R)-5,10-methenyltetrahydrofolate + H2O = (6R)-10-formyltetrahydrofolate + H(+) [RHEA:23700]
  (6R)-5,10-methylene-5,6,7,8-tetrahydrofolate + NADP(+) = (6R)-5,10-methenyltetrahydrofolate + NADPH [RHEA:22812]

Pathway: tetrahydrofolate interconversion (one-carbon metabolism) in Rhodococcus coprophilus.
